Cell cycle organisation > organelle division > plastid division
Selaginella moellendorffii, MapMan bin assignment (PLAZA 5.0)

Identifier: 13.6.1
Parent bin: Cell cycle organisation > organelle division
Child terms with annotated genes: Cell cycle organisation > organelle division > plastid division > FtsZ prokaryotic-tubulin filaments (2); Cell cycle organisation > organelle division > plastid division > FtsZ ring placement (6); Cell cycle organisation > organelle division > plastid division > dynamin-like protein (ARC5) (1); Cell cycle organisation > organelle division > plastid division > regulatory protein (GC1/SulA) (1); Cell cycle organisation > organelle division > plastid division > plastid-nucleoid partitioning factor (YLMG1) (1); Cell cycle organisation > organelle division > plastid division > thylakoid integrity regulatory factor (FZL) (1); Cell cycle organisation > organelle division > plastid division > peptidoglycan system (13); Cell cycle organisation > organelle division > plastid division > tubulin-like GTPase (FtsZ3) (1)

Cell cycle organisation > organelle division > plastid division > FtsZ prokaryotic-tubulin filaments (2):
- SMO271G0107
- SMO351G0447

Cell cycle organisation > organelle division > plastid division > FtsZ ring placement (6):
- SMO116G0264
- SMO364G0223
- SMO351G0642
- SMO356G0701
- SMO141G0150
- SMO276G0054

Cell cycle organisation > organelle division > plastid division > dynamin-like protein (ARC5) (1):
SMO169G0059

Cell cycle organisation > organelle division > plastid division > regulatory protein (GC1/SulA) (1):
- SMO146G0042

Cell cycle organisation > organelle division > plastid division > plastid-nucleoid partitioning factor (YLMG1) (1):
SMO361G0364

Cell cycle organisation > organelle division > plastid division > thylakoid integrity regulatory factor (FZL) (1):
- SMO147G0152

Cell cycle organisation > organelle division > plastid division > peptidoglycan system (13):
- SMO118G0404
- SMO147G0132
- SMO228G0083
- SMO239G0146
- SMO259G0034
- SMO271G0182
- SMO275G0044
- SMO308G0041
- SMO343G0016
- SMO347G0131
- SMO356G0307
- SMO367G0034
- SMO367G0387

Cell cycle organisation > organelle division > plastid division > tubulin-like GTPase (FtsZ3) (1):
SMO146G0247
